Malonyl-CoA biosynthesis in Rhodoferax ferrireducens T118

Class: Lipid metabolism. Proteins placed by automatic annotation (unreviewed entries).

Sub-pathway: malonyl-CoA from acetyl-CoA
Step 1 of 1: biotin carboxylase (EC 6.3.4.14). Genes: Rfer_3352 (Q21T42)
  N(6)-biotinyl-L-lysyl-[protein] + hydrogencarbonate + ATP = N(6)-carboxybiotinyl-L-lysyl-[protein] + ADP + phosphate + H(+) [RHEA:13501]
Step 1 of 1: acetyl-CoA carboxytransferase (EC 2.1.3.15). Genes: accD (Rfer_1786, Q21XI8), accA (Rfer_1351, Q21YR8)
  N(6)-carboxybiotinyl-L-lysyl-[protein] + acetyl-CoA = N(6)-biotinyl-L-lysyl-[protein] + malonyl-CoA [RHEA:54728]
